Organism: Homo sapiens
Evidence: text mining, prediction, high-throughput screens or automatic expansion of pathway diagrams; not curated as such by hand

Text-mined or predicted regulation:
- Transcription factors without a cited paper, each regulates transcription of [this gene product]: BRF2, POU4F2, PRDM14 [ReMap, DoRothEA confidence D]; CTCF [PAZAR, ReMap, DoRothEA confidence B]; EGR1, ETS1, FOXA1, GATA2, HNF4A, TFAP2C [PAZAR, DoRothEA confidence D]

Intercellular roles and location: intracellular

Target: IQCA1
Identifier: Q86XH1
Protein name: Dynein regulatory complex subunit 11